Urea degradation in Treponema ruminis

Class: Nitrogen metabolism. Proteins placed by automatic annotation (unreviewed entries).

Sub-pathway: CO(2) and NH(3) from urea (urease route)
Step 1 of 1: urease (EC 3.5.1.5). Genes: ureC (HNP76_002532, A0A7W8GBC0), ureA (HNP76_002530, A0A7W8LN16), ureB (HNP76_002531, A0A7W8LN65)
  urea + 2 H2O + H(+) = hydrogencarbonate + 2 NH4(+) [RHEA:20557]
